Molybdopterin biosynthesis in Polymorphum gilvum SL003B-26A1

Class: Cofactor biosynthesis. Proteins placed by automatic annotation (unreviewed entries).

Member: molybdopterin synthase (EC 2.8.1.12). Genes: SL003B_1207 (F2J0G8)
  2 [molybdopterin-synthase sulfur-carrier protein]-C-terminal-Gly-aminoethanethioate + cyclic pyranopterin phosphate + H2O = molybdopterin + 2 [molybdopterin-synthase sulfur-carrier protein]-C-terminal Gly-Gly + 2 H(+) [RHEA:26333]
Member: molybdopterin molybdotransferase (EC 2.10.1.1). Genes: SL003B_2181 (F2IYZ1), moeA (SL003B_2817, F2J5Y6)
  adenylyl-molybdopterin + molybdate = Mo-molybdopterin + AMP + H(+) [RHEA:35047]
Member: GTP 3',8-cyclase (EC 4.1.99.22). Genes: moaA (SL003B_2810, F2J5X9)
  GTP + AH2 + S-adenosyl-L-methionine = (8S)-3',8-cyclo-7,8-dihydroguanosine 5'-triphosphate + 5'-deoxyadenosine + L-methionine + A + H(+) [RHEA:49576]
Member: cyclic pyranopterin monophosphate synthase (EC 4.6.1.17). Genes: moaC (SL003B_2182, F2IYZ2)
  (8S)-3',8-cyclo-7,8-dihydroguanosine 5'-triphosphate = cyclic pyranopterin phosphate + diphosphate [RHEA:49580]
Other members. Genes: SL003B_3354 (F2IZ53)
